Translation factors in Candidatus Nitrosocosmicus oleophilus MY3

Genome GCF_000802205.1 (Nitrososphaerota); 13 of 21 orthologous groups present.

- SUI1, Translation initiation factor 1 (eIF-1/SUI1) (COG0023): NMY3_RS05685 (WP_196817949.1, 95 aa), NMY3_RS09845 (WP_134485289.1, 102 aa)
- Efp, Translation elongation factor P (EF-P)/translation initiation factor 5A (eIF-5A) (COG0231): NMY3_RS11160 (WP_257719980.1, 126 aa)
- InfA, Translation initiation factor IF-1 (COG0361): NMY3_RS13210 (WP_196816299.1, 92 aa)
- FusA, Translation elongation factor EF-G, a GTPase (COG0480): NMY3_RS11655 (WP_196816023.1, 734 aa)
- InfB, Translation initiation factor IF-2, a GTPase (COG0532): NMY3_RS04190 (WP_196817675.1, 594 aa)
- SUI2, Translation initiation factor 2, alpha subunit (eIF-2alpha) (COG1093): NMY3_RS08225 (WP_231100399.1, 269 aa)
- eRF1, Peptide chain release factor 1 (eRF1) (COG1503): NMY3_RS10390 (WP_231100010.1, 425 aa)
- GCD7, Translation initiation factor 2, beta subunit (eIF-2beta)/eIF-5 N-terminal domain (COG1601): NMY3_RS02190 (WP_196817320.1, 143 aa)
- TIF6, Translation initiation factor 6 (eIF-6) (COG1976): NMY3_RS03695 (WP_196817589.1, 214 aa)
- EFB1, Translation elongation factor EF-1beta (COG2092): NMY3_RS13165 (WP_196816294.1, 93 aa)
- SelB, Selenocysteine-specific translation elongation factor SelB (COG3276): NMY3_RS01700 (WP_196817236.1, 327 aa)
- TEF1, Translation elongation factor EF-1alpha (GTPase) (COG5256): NMY3_RS12965 (WP_196816261.1, 437 aa)
- GCD11, Translation initiation factor 2, gamma subunit (eIF-2gamma, GTPase) (COG5257): NMY3_RS01770 (WP_231100174.1, 428 aa)
Not found in this genome: TufA (COG0050), Pth (COG0193), PrfA (COG0216), Tsf (COG0264), InfC (COG0290), GCD2 (COG1184), PrfB (COG1186), PrfC (COG4108)
